7-cyano-7-deazaguanine biosynthesis in Brucella pseudogrignonensis

Class: Purine metabolism. Proteins placed by automatic annotation (unreviewed entries).

Member: 6-carboxytetrahydropterin synthase (EC 4.1.2.50). Genes: queD (CEV34_1268, A0A256GM37)
  7,8-dihydroneopterin 3'-triphosphate + H2O = 6-carboxy-5,6,7,8-tetrahydropterin + triphosphate + acetaldehyde + 2 H(+) [RHEA:27966]
Member: 7-carboxy-7-deazaguanine synthase (EC 4.3.99.3). Genes: queE (CEV34_1269, A0A256GM93)
  6-carboxy-5,6,7,8-tetrahydropterin + H(+) = 7-carboxy-7-carbaguanine + NH4(+) [RHEA:27974]
Member: 7-cyano-7-deazaguanine synthase (EC 6.3.4.20). Genes: queC (CEV34_1267, A0A256GNY7)
  7-carboxy-7-carbaguanine + NH4(+) + 2 ATP = 7-cyano-7-carbaguanine + 2 AMP + 2 diphosphate + 2 H(+) [RHEA:27982]
